Organism: Candidatus Acidianus copahuensis. Proteins placed by automatic annotation (unreviewed entries).

Member: beta-ribofuranosylphenol 5'-phosphate synthase (EC 2.4.2.54). Genes: CM19_05820 (A0A031LR70)
  5-phospho-alpha-D-ribose 1-diphosphate + 4-hydroxybenzoate + H(+) = 4-(beta-D-ribofuranosyl)phenol 5'-phosphate + CO2 + diphosphate [RHEA:48556]

Pathway: 5,6,7,8-tetrahydromethanopterin biosynthesis (cofactor biosynthesis) in Candidatus Acidianus copahuensis.
